Organism: Dioscorea dumetorum
Source: MapMan bin assignment (PLAZA 5.0)

Genes assigned to this bin (1):
- DDU914G0162

MapMan bin: Cell wall organisation > cutin and suberin > export > suberin/cutin lipid exporter (DSO)
Identifier: 21.9.4.1
Parent bin: Cell wall organisation > cutin and suberin > export
